One subsystem of EMBL GEMs Algibacter aquaticus SK 16, a genome-scale metabolic model of Algibacter aquaticus SK 16: 9 reactions and 5 genes.
The model file names no subsystems; reactions are grouped by the subsystem or pathway that their identifiers have in BiGG, VMH, KEGG or MetaCyc, so a group may be only a fragment of its pathway.

reaction | equation | compartment | EC | gene rule | PMID
Murein D,D-carboxypeptidase (murein5p3p) (periplasm) | H2O + Two linked disacharide pentapeptide and tripeptide murein units (uncrosslinked, middle of chain) => D-Alanine + Two linked disacharide tetrapeptide and tripeptide murein units (uncrosslinked, middle of chain) | periplasm | 3.4.16.4 | - | -
Murein polymerizing transglycosylase | 2 Undecaprenyl-diphospho-N-acetylmuramoyl-(N-acetylglucosamine)-L-ala-D-glu-meso-2,6-diaminopimeloyl-D-ala-D-ala [cytosol] => 2 H+ [cytosol] + 2 Undecaprenyl diphosphate [cytosol] + Two linked disacharide pentapeptide murein units (uncrosslinked, middle of chain) [periplasm] | several | - | WP_069829011.1 or WP_069830879.1 or WP_069831044.1 or WP_083253230.1 | -
Murein crosslinking transpeptidase 1A:(A2pm->D-ala) (periplasm) | Two linked disacharide pentapeptide murein units (uncrosslinked, middle of chain) => D-Alanine + Two disacharide linked murein units, pentapeptide crosslinked tetrapeptide (A2pm->D-ala) (middle of chain) | periplasm | - | WP_069831927.1 | -
Murein D,D-carboxypeptidase (murein5px4p) (periplasm) | H2O + Two disacharide linked murein units, pentapeptide crosslinked tetrapeptide (A2pm->D-ala) (middle of chain) => D-Alanine + Two disacharide linked murein units, tetrapeptide corsslinked tetrapeptide (A2pm->D-ala) (middle of chain) | periplasm | 3.4.16.4 | - | -
Murein crosslinking transpeptidase 1B:(A2pm->A2pm) (periplasm) | Two linked disacharide pentapeptide murein units (uncrosslinked, middle of chain) => D-Alanyl-D-alanine + Two disacharide linked murein units, pentapeptide corsslinked tripeptide (A2pm->A2pm) (middle of chain) | periplasm | - | WP_069831927.1 | -
Murein L,D-carboxypeptidase (murein5px3p) (periplasm) | H2O + Two disacharide linked murein units, pentapeptide corsslinked tripeptide (A2pm->A2pm) (middle of chain) => D-Alanyl-D-alanine + Two disacharide linked murein units, tripeptide crosslinked tripeptide (A2pm->A2pm) (middle of chain) | periplasm | 3.4.17.13 | - | -
Murein polymerizing transglycosylase 2 (three linked units) | Undecaprenyl-diphospho-N-acetylmuramoyl-(N-acetylglucosamine)-L-ala-D-glu-meso-2,6-diaminopimeloyl-D-ala-D-ala [cytosol] + Two linked disacharide pentapeptide murein units (uncrosslinked, middle of chain) [periplasm] => H+ [cytosol] + Undecaprenyl diphosphate [cytosol] + Three linked disacharide pentapeptide murein units (uncrosslinked, middle of chain) [periplasm] | several | - | WP_069829011.1 or WP_083253230.1 | -
Murein crosslinking transpeptidase 1A:(A2pm->D-ala) (periplasm) | Three linked disacharide pentapeptide murein units (uncrosslinked, middle of chain) => 2 D-Alanine + Three disacharide linked murein units (pentapeptide crosslinked tetrapeptide (A2pm->D-ala) tetrapeptide corsslinked tetrapeptide (A2pm->D-ala)) (middle of chain) | periplasm | - | WP_069831927.1 | -
Murein D,D-carboxypeptidase (murein5px4px4p) (periplasm) | H2O + Three disacharide linked murein units (pentapeptide crosslinked tetrapeptide (A2pm->D-ala) tetrapeptide corsslinked tetrapeptide (A2pm->D-ala)) (middle of chain) => D-Alanine + Three disacharide linked murein units (tetrapeptide crosslinked tetrapeptide (A2pm->D-ala) & tetrapeptide corsslinked tetrapeptide (A2pm->D-ala)) (middle of chain) | periplasm | 3.4.16.4 | - | -

Subsystem: Murein Biosynthesis